One subsystem of EMBL GEMs Brevibacterium sandarakinum DSM 22082, a genome-scale metabolic model of Brevibacterium sandarakinum DSM 22082: 3 reactions and 1 gene.
The model file names no subsystems; reactions are grouped by the subsystem or pathway that their identifiers have in BiGG, VMH, KEGG or MetaCyc, so a group may be only a fragment of its pathway.

reaction | equation | compartment | EC | gene rule | PMID
Galactose 1 phosphate uridylyltransferase | Alpha-D-Galactose 1-phosphate + H+ + UTP <=> Diphosphate + UDPgalactose | cytosol | 2.7.7.64 | WP_092107164.1 | -
Beta-glucuronidase (tryptophanyl) | H2O + Tryptophanyl-beta-D-glucuronide => D-Glucuronate + H+ + L-Tryptophan | cytosol | - | - | -
Glucuronosyltransferase (tryptophanyl) | L-Tryptophan + UDP-D-glucuronate <=> UDP + Tryptophanyl-beta-D-glucuronide | cytosol | - | - | -

Subsystem: Galactose metabolism